A KEGG organism pathway
Organism: Methylovirgula sp. HY1 (Prokaryotes > Bacteria > Alphaproteobacteria > Methylovirgula)
The steps and any description are KEGG's general ones. This genome's genes are matched to them by orthology.
Only part of this genome's gene assignments is listed here.

[Reactions]
- L-Glutamate => L-Glutamyl 5-phosphate. ATP + L-Glutamate <=> ADP + L-Glutamyl 5-phosphate (R00239, EC 2.7.2.11). Catalysed by glutamate 5-kinase: proB (MHY1_02796).
- L-Glutamyl 5-phosphate => L-Glutamate 5-semialdehyde. L-Glutamate 5-semialdehyde + Orthophosphate + NADP+ <=> L-Glutamyl 5-phosphate + NADPH + H+ (R03313, EC 1.2.1.41). Catalysed by glutamate-5-semialdehyde dehydrogenase: proA (MHY1_01753).

The pathway described above: Carbapenem biosynthesis - Methylovirgula sp. HY1
KEGG pathway mehy00332
Class: Metabolism > Biosynthesis of other secondary metabolites
